A KEGG organism pathway
Organism: Brevibacterium sp. CS2 (Prokaryotes > Bacteria > Actinomycetota > Brevibacterium)
Projected from a reference pathway through KEGG orthologs, so not all of it need apply to this organism.

[Genes]
* secY (FDF13_00340): preprotein translocase subunit SecY [K03076]
* secE (FDF13_00560): preprotein translocase subunit SecE [K03073]
* secG (FDF13_11515): preprotein translocase subunit SecG [K03075]
* secD (FDF13_11940): protein translocase subunit SecD [K03072]
* secF (FDF13_11935): protein translocase subunit SecF [K03074]
* FDF13_11945: preprotein translocase subunit YajC [K03210]
* yidC (FDF13_03945): membrane protein insertase YidC [K03217]
* secA (FDF13_08285): preprotein translocase subunit SecA [K03070; EC 7.4.2.8]
* FDF13_11065: accessory Sec system translocase SecA2 [K03070; EC 7.4.2.8]
* FDF13_13755: signal recognition particle protein [K03106; EC 3.6.5.4]
* ffs (FDF13_01425): signal recognition particle sRNA small type [K01983]
* ftsY (FDF13_13770): signal recognition particle-docking protein FtsY [K03110]
* tatA (FDF13_11080): twin-arginine translocase TatA/TatE family subunit [K03116]
* FDF13_09130: preprotein translocase subunit TatB [K03117]
* tatC (FDF13_11075): twin-arginine translocase subunit TatC [K03118]
* lepB (FDF13_13720): signal peptidase I [K03100; EC 3.4.21.89]
* lepB (FDF13_13725): signal peptidase I [K03100; EC 3.4.21.89]
* lspA (FDF13_02950): signal peptidase II [K03101; EC 3.4.23.36]
* FDF13_12580: signal peptidase II [K03101; EC 3.4.23.36]

Name of this pathway: Protein export - Brevibacterium sp. CS2
KEGG pathway bri03060
Class: Genetic Information Processing > Folding, sorting and degradation
